Cellular respiration > oxidative phosphorylation > NADH dehydrogenase complex > non-core modules > alpha subcomplex > component NDUFA13/B16.6
Beta vulgaris subsp. vulgaris, MapMan bin assignment (MapMan store resource 534)

Identifier: 2.4.1.4.1.11
Parent bin: Cellular respiration > oxidative phosphorylation > NADH dehydrogenase complex > non-core modules > alpha subcomplex

Genes assigned to this bin (1):
- bv_009540_uosi
